# Tmem88
Organism: Mus musculus (translated from human by orthology)
Evidence: text mining, prediction, high-throughput screens or automatic expansion of pathway diagrams; not curated as such by hand
Identifier: Q9D0N8
Protein name: Transmembrane protein 88

Text-mined or predicted regulation:
Transcription factors without a cited paper, each regulates transcription of Tmem88: Gata2, Zbtb33 [ENCODE-proximal]; Prdm14, Tfap2c [PAZAR, DoRothEA confidence D]